One subsystem of EMBL GEMs Pseudoalteromonas luteoviolacea S4054249, a genome-scale metabolic model of Pseudoalteromonas luteoviolacea S4054249: 4 reactions and 1 gene.
The model file names no subsystems; reactions are grouped by the subsystem or pathway that their identifiers have in BiGG, VMH, KEGG or MetaCyc, so a group may be only a fragment of its pathway.

1. 3  nucleotidase  3  AMP, EC 3.1.3.6
   H2O + 3'-AMP → Adenosine + Phosphate  (cytosol)
   Genes: WP_046356909.1

2. 3  nucleotidase  3  UMP, EC 3.1.3.6
   H2O + 3'-UMP → Phosphate + Uridine  (cytosol)
   Genes: WP_046356909.1

3. 3  nucleotidase  3  cMP, EC 3.1.3.6
   H2O + 3'-cmp → Cytidine + Phosphate  (cytosol)
   Genes: WP_046356909.1

4. 3  nucleotidase  guanosine 3  phosphate, EC 3.1.3.6
   H2O + 3'-GMP → Guanosine + Phosphate  (cytosol)
   Genes: WP_046356909.1

Subsystem: Nucleotides and nucleic acids